Murein Biosynthesis in Jannaschia seosinensis CECT 7799
Subsystem of EMBL GEMs Jannaschia seosinensis CECT 7799, a genome-scale metabolic model of Jannaschia seosinensis CECT 7799. It holds 11 reactions and 9 genes.
The model file names no subsystems; reactions are grouped by the subsystem or pathway that their identifiers have in BiGG, VMH, KEGG or MetaCyc, so a group may be only a fragment of its pathway.

1. Murein D,D-carboxypeptidase (murein5p3p) (periplasm), EC 3.4.16.4
   H2O + Two linked disacharide pentapeptide and tripeptide murein units (uncrosslinked, middle of chain) => D-Alanine + Two linked disacharide tetrapeptide and tripeptide murein units (uncrosslinked, middle of chain)  (periplasm)
   Genes: WP_055661946.1 or WP_055662963.1 or WP_055664591.1

2. Murein polymerizing transglycosylase
   2 Undecaprenyl-diphospho-N-acetylmuramoyl-(N-acetylglucosamine)-L-ala-D-glu-meso-2,6-diaminopimeloyl-D-ala-D-ala [cytosol] => 2 H+ [cytosol] + 2 Undecaprenyl diphosphate [cytosol] + Two linked disacharide pentapeptide murein units (uncrosslinked, middle of chain) [periplasm]
   Genes: WP_055662181.1 or WP_055664162.1 or WP_083480367.1 or (WP_055662452.1 and WP_083480367.1)

3. Murein crosslinking transpeptidase 1A:(A2pm->D-ala) (periplasm)
   Two linked disacharide pentapeptide murein units (uncrosslinked, middle of chain) => D-Alanine + Two disacharide linked murein units, pentapeptide crosslinked tetrapeptide (A2pm->D-ala) (middle of chain)  (periplasm)
   Genes: WP_055662181.1 or WP_083480103.1

4. Murein D,D-carboxypeptidase (murein5px4p) (periplasm), EC 3.4.16.4
   H2O + Two disacharide linked murein units, pentapeptide crosslinked tetrapeptide (A2pm->D-ala) (middle of chain) => D-Alanine + Two disacharide linked murein units, tetrapeptide corsslinked tetrapeptide (A2pm->D-ala) (middle of chain)  (periplasm)
   Genes: WP_055661946.1 or WP_055662963.1 or WP_055664591.1

5. Murein crosslinking transpeptidase 1B:(A2pm->A2pm) (periplasm)
   Two linked disacharide pentapeptide murein units (uncrosslinked, middle of chain) => D-Alanyl-D-alanine + Two disacharide linked murein units, pentapeptide corsslinked tripeptide (A2pm->A2pm) (middle of chain)  (periplasm)
   Genes: WP_083480103.1

6. Murein L,D-carboxypeptidase (murein5px3p) (periplasm), EC 3.4.17.13
   H2O + Two disacharide linked murein units, pentapeptide corsslinked tripeptide (A2pm->A2pm) (middle of chain) => D-Alanyl-D-alanine + Two disacharide linked murein units, tripeptide crosslinked tripeptide (A2pm->A2pm) (middle of chain)  (periplasm)

7. Murein D,D-carboxypeptidase (murein5p5p) (periplasm), EC 3.4.16.4
   H2O + Two linked disacharide pentapeptide murein units (uncrosslinked, middle of chain) => D-Alanine + Two linked disacharide pentapeptide and tetrapeptide murein units (uncrosslinked, middle of chain)  (periplasm)
   Genes: WP_055661946.1 or WP_055662963.1 or WP_055664591.1

8. Murein D,D-carboxypeptidase (murein5p4p) (periplasm), EC 3.4.16.4
   H2O + Two linked disacharide pentapeptide and tetrapeptide murein units (uncrosslinked, middle of chain) => D-Alanine + Two linked disacharide tetrapeptide murein units (uncrosslinked, middle of chain)  (periplasm)
   Genes: WP_055661946.1 or WP_055662963.1 or WP_055664591.1

9. Murein polymerizing transglycosylase 2 (three linked units)
   Undecaprenyl-diphospho-N-acetylmuramoyl-(N-acetylglucosamine)-L-ala-D-glu-meso-2,6-diaminopimeloyl-D-ala-D-ala [cytosol] + Two linked disacharide pentapeptide murein units (uncrosslinked, middle of chain) [periplasm] => H+ [cytosol] + Undecaprenyl diphosphate [cytosol] + Three linked disacharide pentapeptide murein units (uncrosslinked, middle of chain) [periplasm]
   Genes: WP_055663180.1 or (WP_055662452.1 and WP_083480367.1)

10. Murein crosslinking transpeptidase 1A:(A2pm->D-ala) (periplasm)
   Three linked disacharide pentapeptide murein units (uncrosslinked, middle of chain) => 2 D-Alanine + Three disacharide linked murein units (pentapeptide crosslinked tetrapeptide (A2pm->D-ala) tetrapeptide corsslinked tetrapeptide (A2pm->D-ala)) (middle of chain)  (periplasm)
   Genes: WP_055662181.1 or WP_083480103.1

11. Murein D,D-carboxypeptidase (murein5px4px4p) (periplasm), EC 3.4.16.4
   H2O + Three disacharide linked murein units (pentapeptide crosslinked tetrapeptide (A2pm->D-ala) tetrapeptide corsslinked tetrapeptide (A2pm->D-ala)) (middle of chain) => D-Alanine + Three disacharide linked murein units (tetrapeptide crosslinked tetrapeptide (A2pm->D-ala) & tetrapeptide corsslinked tetrapeptide (A2pm->D-ala)) (middle of chain)  (periplasm)
   Genes: WP_055661946.1 or WP_055662963.1 or WP_055664591.1